A KEGG organism pathway
Organism: Agarivorans sediminis (Prokaryotes > Bacteria > other Gammaproteobacteria > Agarivorans)
Projected from a reference pathway through KEGG orthologs, so not all of it need apply to this organism.

[Reaction sequence 1]
(1) Acetyl-CoA <=> Acetyl phosphate. Acetyl-CoA + Orthophosphate <=> CoA + Acetyl phosphate (R00230, EC 2.3.1.8). Catalysed by phosphate acetyltransferase: pta (M0C34_06270).
(2) Acetyl phosphate <=> Acetate. ATP + Acetate <=> ADP + Acetyl phosphate (R00315, EC 2.7.2.1). Catalysed by acetate kinase: M0C34_06275.

[Further reactions]
* L-Glutamate => 2-Oxoglutarate. L-Glutamate + NAD+ + H2O <=> 2-Oxoglutarate + Ammonia + NADH + H+ (R00243, EC 1.4.1.2). Catalysed by glutamate dehydrogenase: M0C34_11045.
* Taurine => 5-L-Glutamyl-taurine. (5-L-Glutamyl)-peptide + Taurine <=> Peptide + 5-L-Glutamyl-taurine (R01687, EC 2.3.2.2). Catalysed by gamma-glutamyltranspeptidase / glutathione hydrolase: ggt (M0C34_05050).
* L-Alanine <=> Pyruvate. L-Alanine + NAD+ + H2O <=> Pyruvate + Ammonia + NADH + H+ (R00396, EC 1.4.1.1). Catalysed by alanine dehydrogenase: ald (M0C34_02000).

This pathway is Taurine and hypotaurine metabolism - Agarivorans sediminis.
KEGG pathway agz00430
Class: Metabolism > Metabolism of other amino acids

[Modules complete in this genome]
* Phosphate acetyltransferase-acetate kinase pathway, acetyl-CoA => acetate (M00579)
